Organism: Oceanobacillus piezotolerans. Proteins placed by automatic annotation (unreviewed entries).

Member: aldose 1-epimerase (EC 5.1.3.3). Genes: D8M04_13075 (A0A498D4R9), D8M04_07595 (A0A498DBI1)
  alpha-D-glucose = beta-D-glucose [RHEA:10264]

Pathway: hexose metabolism (carbohydrate metabolism) in Oceanobacillus piezotolerans.
